# GABAergic synapse - Arvicola amphibius (Eurasian water vole)
KEGG pathway aamp04727
Organism: Arvicola amphibius (Eurasian water vole) (Eukaryotes > Animals > Mammals > Rodents)
The steps and any description are KEGG's general ones. This genome's genes are matched to them by orthology.
Class: Organismal Systems > Nervous system

Interactions and regulation (reference wiring, genes placed by orthology)
  Key: -> activation, -| inhibition, => induced expression, =| repressed expression, --- binding, -+- dissociation, ..> indirect effect, -/- lost interaction, ... state change.
  Trak2 --- Gabra5 group (Gabra5, Gabra3, Gabra6, Gabra1, Gabra4, Gabra2, Gabrb3, Gabrb2, Gabrb1, Gabrd, Gabre, Gabrg3, Gabrg2, Gabrg1, Gabrp, Gabrq)
  Gabra5 group --- Plcl1
  Gabra5 group --- Hap1
  Gabarapl2 group (Gabarapl2, Gabarapl1, Gabarap, 119810749 [GABARAP], 119827677 [GABARAP]) --- Gabra5 group
  Gabra5 group --- Nsf
  4-Aminobutanoate -> Gabbr1/Gabbr2; Gabra5 group; Gabrr3/Gabrr2/119826569 [GABRR]
  Gabbr1/Gabbr2 -> Gnai3 group (Gnai3, Gnai1, Gnai2, Gnao1, Gnb1, Gnb2, Gnb3, Gnb4, Gnb5, Gng2, Gng3, Gng4, Gng5, Gng7, Gng8, Gng10, Gng11, Gng14, Gng12, Gng13, Gngt1, Gngt2, 119804038 [GNAI], 119811057 [GNG5], 119816264 [GNG5], 119827664 [GNG5], 119826883 [GNG11])
  Gnai3 group -| Adcy1 group (Adcy1, Adcy2, Adcy3, Adcy4, Adcy5, Adcy6, Adcy7, Adcy8, Adcy9); Cacna1a/Cacna1b
  Adcy1 group -> 3',5'-Cyclic AMP
  3',5'-Cyclic AMP -> Prkacb/Prkaca
  Gabra5 group --- Gphn
  Gnai3 group -> Kcnj6
  Gnai3 group -| Cacna1a group (Cacna1a, Cacna1b, Cacna1c, Cacna1d, Cacna1f, Cacna1s)

Genes
  Gls2 (119803240): glutaminase [K01425; EC 3.5.1.2]
  Gls (119803913): glutaminase [K01425; EC 3.5.1.2]
  Gad2 (119817328): glutamate decarboxylase 2 [K01580; EC 4.1.1.15]
  Gad1 (119819057): glutamate decarboxylase 1 isoform X1 [K01580; EC 4.1.1.15]
  119810096: glutamine synthetase-like [K01915; EC 6.3.1.2]
  Prkca (119812144): protein kinase C alpha type [K02677; EC 2.7.11.13]
  Cacna1a (119801772): LOW QUALITY PROTEIN: voltage-dependent P/Q-type calcium channel subunit alpha-1A [K04344]
  Prkacb (119800975): LOW QUALITY PROTEIN: cAMP-dependent protein kinase catalytic subunit beta [K04345; EC 2.7.11.11]
  Prkaca (119802004): cAMP-dependent protein kinase catalytic subunit alpha [K04345; EC 2.7.11.11]
  Gng14 (119801689): LOW QUALITY PROTEIN: putative guanine nucleotide-binding protein G(I)/G(S)/G(O) subunit gamma-14 [K04347]
  Gng12 (119807698): guanine nucleotide-binding protein G(I)/G(S)/G(O) subunit gamma-12 [K04347]
  Gnao1 (119802270): guanine nucleotide-binding protein G(o) subunit alpha isoform X1 [K04534]
  Gnb1 (119816464): guanine nucleotide-binding protein G(I)/G(S)/G(T) subunit beta-1 [K04536]
  Gnb2 (119824505): guanine nucleotide-binding protein G(I)/G(S)/G(T) subunit beta-2 [K04537]
  Gnb4 (119826318): guanine nucleotide-binding protein subunit beta-4 isoform X1 [K04538]
  Gnb5 (119809908): guanine nucleotide-binding protein subunit beta-5 [K04539]
  Gng3 (119802568): LOW QUALITY PROTEIN: guanine nucleotide-binding protein G(I)/G(S)/G(O) subunit gamma-3 [K04540]
  Gng4 (119817037): guanine nucleotide-binding protein G(I)/G(S)/G(O) subunit gamma-4 [K04541]
  Gng5 (119800840): guanine nucleotide-binding protein G(I)/G(S)/G(O) subunit gamma-5 [K04542]
  119811057: guanine nucleotide-binding protein G(I)/G(S)/G(O) subunit gamma-5-like [K04542]
  119816264: guanine nucleotide-binding protein G(I)/G(S)/G(O) subunit gamma-5-like [K04542]
  119827664: guanine nucleotide-binding protein G(I)/G(S)/G(O) subunit gamma-5-like [K04542]
  Gng7 (119819148): guanine nucleotide-binding protein G(I)/G(S)/G(O) subunit gamma-7 [K04543]
  Gng8 (119821677): guanine nucleotide-binding protein G(I)/G(S)/G(O) subunit gamma-8 [K04544]
  Gng10 (119825980): guanine nucleotide-binding protein G(I)/G(S)/G(O) subunit gamma-10 [K04545]
  Gng11 (119807595): guanine nucleotide-binding protein G(I)/G(S)/G(O) subunit gamma-11 [K04546]
  119826883: guanine nucleotide-binding protein G(I)/G(S)/G(O) subunit gamma-11-like [K04546]
  Gng13 (119812877): guanine nucleotide-binding protein G(I)/G(S)/G(O) subunit gamma-13 [K04547]
  Gngt1 (119808263): guanine nucleotide-binding protein G(T) subunit gamma-T1 [K04548]
  Gngt2 (119812508): guanine nucleotide-binding protein G(I)/G(S)/G(O) subunit gamma-T2 [K04549]
  Gabbr1 (119823593): gamma-aminobutyric acid type B receptor [K04615]
  Gabbr2 (119826627): gamma-aminobutyric acid type B receptor [K04615]
  Gnai3 (119800621): guanine nucleotide-binding protein G(i) subunit alpha-3 [K04630]
  Gnai1 (119803872): guanine nucleotide-binding protein G(i) subunit alpha-1 isoform X1 [K04630]
  119804038: guanine nucleotide-binding protein G(i) subunit alpha-2-like [K04630]
  Gnai2 (119809628): guanine nucleotide-binding protein G(i) subunit alpha-2 [K04630]
  Hap1 (119812923): huntingtin-associated protein 1 isoform X1 [K04647]
  Cacna1b (119818472): voltage-dependent N-type calcium channel subunit alpha-1B isoform X1 [K04849]
  Cacna1c (119806908): voltage-dependent L-type calcium channel subunit alpha-1C isoform X1 [K04850]
  Cacna1d (119828004): voltage-dependent L-type calcium channel subunit alpha-1D isoform X1 [K04851]
  Cacna1f (119804579): voltage-dependent L-type calcium channel subunit alpha-1F [K04853]
  Cacna1s (119827234): voltage-dependent L-type calcium channel subunit alpha-1S isoform X1 [K04857]
  Kcnj6 (119825382): G protein-activated inward rectifier potassium channel 2 [K05000]
  Slc6a1 (119807693): solute carrier family 6 (neurotransmitter transporter, GABA) member 1 [K05034]
  Slc6a11 (119807577): solute carrier family 6 (neurotransmitter transporter, GABA) member 11 [K05044]
  Slc6a12 (119808472): solute carrier family 6 (neurotransmitter transporter, betaine/GABA) member 12 [K05045]
  Slc6a13 (119808474): solute carrier family 6 (neurotransmitter transporter, GABA) member 13 [K05046]
  Gabra5 (119802687): gamma-aminobutyric acid receptor subunit alpha-5 [K05175]
  Gabra3 (119805328): gamma-aminobutyric acid receptor subunit alpha-3 [K05175]
  Gabra6 (119812314): gamma-aminobutyric acid receptor subunit alpha-6 isoform X1 [K05175]
  Gabra1 (119812481): gamma-aminobutyric acid receptor subunit alpha-1 [K05175]
  Gabra4 (119815659): gamma-aminobutyric acid receptor subunit alpha-4 isoform X1 [K05175]
  Gabra2 (119818724): gamma-aminobutyric acid receptor subunit alpha-2 isoform X1 [K05175]
  Gabrb3 (119802776): gamma-aminobutyric acid receptor subunit beta-3 isoform X1 [K05181]
  Gabrb2 (119812228): LOW QUALITY PROTEIN: gamma-aminobutyric acid receptor subunit beta-2 [K05181]
  Gabrb1 (119825579): gamma-aminobutyric acid receptor subunit beta-1 isoform X1 [K05181]
  Gabrd (119817945): gamma-aminobutyric acid receptor subunit delta [K05184]
  Gabre (119805308): gamma-aminobutyric acid receptor subunit epsilon [K05185]
  Gabrg3 (119802643): gamma-aminobutyric acid receptor subunit gamma-3 [K05186]
  Gabrg2 (119812359): LOW QUALITY PROTEIN: gamma-aminobutyric acid receptor subunit gamma-2 [K05186]
  Gabrg1 (119819934): gamma-aminobutyric acid receptor subunit gamma-1 [K05186]
  Gabrp (119813434): gamma-aminobutyric acid receptor subunit pi [K05189]
  Gabrr3 (119825535): gamma-aminobutyric acid receptor subunit rho-3 [K05190]
  Gabrr2 (119826518): gamma-aminobutyric acid receptor subunit rho-2 [K05190]
  119826569: gamma-aminobutyric acid receptor subunit rho-1 isoform X1 [K05190]
  Gabrq (119805524): LOW QUALITY PROTEIN: gamma-aminobutyric acid receptor subunit theta [K05192]
  Src (119814345): proto-oncogene tyrosine-protein kinase Src [K05704; EC 2.7.10.2]
  Nsf (119812776): vesicle-fusing ATPase [K06027; EC 3.6.4.6]
  Gnb3 (119806987): guanine nucleotide-binding protein G(I)/G(S)/G(T) subunit beta-3 isoform X1 [K07825]
  Gng2 (119800221): guanine nucleotide-binding protein G(I)/G(S)/G(O) subunit gamma-2 [K07826]
  Adcy1 (119800365): adenylate cyclase type 1 [K08041; EC 4.6.1.1]
  Adcy2 (119809754): adenylate cyclase type 2 [K08042; EC 4.6.1.1]
  Adcy3 (119807554): adenylate cyclase type 3 isoform X1 [K08043; EC 4.6.1.1]
  Adcy4 (119800380): adenylate cyclase type 4 [K08044; EC 4.6.1.1]
  Adcy5 (119824190): adenylate cyclase type 5 [K08045; EC 4.6.1.1]
  Adcy6 (119822579): adenylate cyclase type 6 isoform X1 [K08046; EC 4.6.1.1]
  Adcy7 (119801694): adenylate cyclase type 7 isoform X1 [K08047; EC 4.6.1.1]
  Adcy8 (119823121): adenylate cyclase type 8 isoform X1 [K08048; EC 4.6.1.1]
  Adcy9 (119811771): adenylate cyclase type 9 isoform X1 [K08049; EC 4.6.1.1]
  Gabarapl2 (119801946): gamma-aminobutyric acid receptor-associated protein-like 2 [K08341]
  Gabarapl1 (119807901): gamma-aminobutyric acid receptor-associated protein-like 1 [K08341]
  119810749: gamma-aminobutyric acid receptor-associated protein-like 2 [K08341]
  Gabarap (119811658): gamma-aminobutyric acid receptor-associated protein [K08341]
  119827677: gamma-aminobutyric acid receptor-associated protein-like 1 [K08341]
  Abat (119811319): LOW QUALITY PROTEIN: 4-aminobutyrate aminotransferase, mitochondrial [K13524; EC 2.6.1.19, 2.6.1.22]
  Slc38a3 (119808865): solute carrier family 38 (sodium-coupled neutral amino acid transporter), member 3 [K13576]
  Slc38a2 (119823047): sodium-coupled neutral amino acid transporter 2 isoform X1 [K14207]
  Slc38a1 (119823281): solute carrier family 38 (sodium-coupled neutral amino acid transporter), member 1 [K14990]
  Slc38a5 (119804928): solute carrier family 38 (sodium-coupled neutral amino acid transporter), member 5 [K14992]
  Slc32a1 (119815857): vesicular inhibitory amino acid transporter [K15015]
  Trak2 (119803777): trafficking kinesin-binding protein 2 [K15374]
  Plcl1 (119803998): inactive phospholipase C-like protein 1 [K15375]
  Gphn (119819000): gephyrin [K15376; EC 2.10.1.1, 2.7.7.75]
  Prkcb (119822917): protein kinase C beta type isoform X1 [K19662; EC 2.7.11.13]
  Prkcg (119820784): protein kinase C gamma type [K19663; EC 2.7.11.13]
  Slc12a5 (119814479): solute carrier family 12 (potassium/chloride transporter), member 5 [K23967]
